L-lysine degradation via saccharopine pathway in Naumovozyma castellii

Class: Amino-acid degradation. Proteins placed by automatic annotation (unreviewed entries).

Other members. Genes: NCAS0B03620 (NCAS_0B03620, G0VBW9)
